Organism: Vigna unguiculata

Inferred computationally, by protein orthology, from the curated rice pathway; names of forms and residue numbers follow that pathway's proteins.

Steps in order:

Reaction 1: Myo-inositol oxygenase
Inputs: O2 + Ins
Outputs: H2O + GlcA
Compartment: cytosol
Catalysed by: Homologues of inositol oxygenase (LOC_OS06G36560.1), inositol oxygenase activity (EC 1.13.99.1)
Where:
  Ins = myo-inositol
  GlcA = D-glucuronate
  Homologues of inositol oxygenase (LOC_OS06G36560.1) = any of Vigun03g027800.v1.2, Vigun03g027700.v1.2, Vigun10g177500.v1.2
Leads to: step 2

Reaction 2: Glucuronokinase
Inputs: GlcA + ATP
Outputs: alpha-D-glucuronate 1-phosphate + ADP
Compartment: cytosol
Catalysed by: Vigun04g199000.v1.2, glucuronokinase activity (EC 2.7.1.43)
Where:
  alpha-D-glucuronate 1-phosphate = D-glucuronate 1-phosphate
Leads to: step 3

Reaction 3: Glucuronate-1-phosphate uridylyltransferase
Inputs: alpha-D-glucuronate 1-phosphate + UTP
Outputs: UDP-GlcA + PPi
Compartment: cytosol
Catalysed by: Vigun09g160600.v1.2, glucuronate-1-phosphate uridylyltransferase activity (EC 2.7.7.44)
Where:
  UDP-GlcA = UDP-alpha-D-glucuronate(3-)

Members (5): Vigun03g027700.v1.2, Vigun03g027800.v1.2, Vigun04g199000.v1.2, Vigun09g160600.v1.2, Vigun10g177500.v1.2

Pathway: UDP-D-glucuronate biosynthesis (from myo-inositol)
Plant Reactome R-VUN-1119431

Parent pathway: Carbohydrate metabolism